One subsystem of Chaetoceros_gracilis_photo (zimmermann-kogadeeva-group/Practical_Metabolic_modelling), a genome-scale metabolic model of Chaetoceros neogracilis: 27 reactions and 43 genes.
The model file names no subsystems; reactions are grouped by the subsystem or pathway that their identifiers have in BiGG, VMH, KEGG or MetaCyc, so a group may be only a fragment of its pathway.

reaction | equation | compartment | EC | gene rule | PMID
5-Hydroxy-2-oxo-4-ureido-2,5-dihydro-1H-imidazole-5-carboxylate decarboxylase, spontaneous | 5-Hydroxy-2-oxo-4-ureido-2,5-dihydro-1H-imidazole-5-carboxylate + H+ → Allantoin + CO2 | cytosol | - | - | -
Allantoinase | Allantoin + H2O → Allantoate + H+ | cytosol | 3.5.2.5 | g10056_t1 or g9252_t1 | -
Inosine_5_monophosphate dehydrogenase | H2O + NAD+ + IMP → NADH + H+ + Xanthosine 5'-phosphate | cytosol | 1.1.1.205 | g14498_t1 or g2623_t1 or g2624_t1 or g7335_t1 | -
GMP synthase | ATP + L-Glutamine + H2O + Xanthosine 5'-phosphate → AMP + L-Glutamate + GMP + 2 H+ + Diphosphate | cytosol | 6.3.5.2 | g10764_t1 | -
5'-nucleotidase (GMP) | GMP + H2O ⇌ Guanosine + Phosphate | cytosol | 3.1.3.5 | g3854_t1 or g4598_t1 or g7288_t1 or g8605_t1 or g9834_t1 | -
5'-nucleotidase (XMP) | H2O + Xanthosine 5'-phosphate → Phosphate + Xanthosine | cytosol | 3.1.3.5 | g3854_t1 or g7288_t1 or g8605_t1 or g9834_t1 | -
Ribonucleoside-diphosphate reductase (ADP) | ADP + Thioredoxin, reduced → dADP + H2O + Thioredoxin disulfide, oxidized | cytosol | 1.17.4.1 | g243_t1 or g3297_t1 or g5606_t1 or g792_t1 or (g10226_t1 and g9261_t1) or (g10226_t1 and g275_t1 and g8352_t1) or (g10226_t1 and g275_t1 and g9261_t1) or (g10226_t1 and g27_t1 and g9261_t1) | -
Deoxyadenylate kinase | ATP + dAMP → ADP + dADP | cytosol | 2.7.4.11, 2.7.4.13, 2.7.4.3 | g14007_t1 or g1812_t1 or g20188_t1 or g6010_t1 or g7461_t1 or g891_t1 or g928_t1 | -
Phosphoribosylglycinamide synthase | ATP + Glycine + 5-Phosphoribosylamine → ADP + N1-(5-Phospho-D-ribosyl)glycinamide + H+ + Phosphate | cytosol | 6.3.4.13 | g1250_t1 or g7025_t1 | -
Adenylate kinase | AMP + ATP → 2 ADP | cytosol | 2.7.4.3 | g14007_t1 or g1812_t1 or g20188_t1 or g3095_t1 or g6010_t1 or g6230_t1 or g7461_t1 or g891_t1 or g928_t1 | -
Adenylsuccinate lyase | N6-(1,2-Dicarboxyethyl)-AMP → AMP + Fumarate | cytosol | 4.3.2.2 | g83_t1 | -
Adenylosuccinate lyase | (S)-2-[5-Amino-1-(5-phospho-D-ribosyl)imidazole-4-carboxamido]succinate ⇌ Fumarate + 1-(5'-Phosphoribosyl)-5-amino-4-imidazolecarboxamide | cytosol | - | - | -
Phosphoribosylaminoimidazolecarboxamide formyltransferase | 10-Formyltetrahydrofolate + 1-(5'-Phosphoribosyl)-5-amino-4-imidazolecarboxamide ⇌ 1-(5'-Phosphoribosyl)-5-formamido-4-imidazolecarboxamide + 5,6,7,8-Tetrahydrofolate | cytosol | 2.1.2.3 | g20331_t1 | -
Phosphoribosylaminoimidazolecarboxamide formyltransferase/IMP cyclohydrolase | H2O + IMP ⇌ 1-(5'-Phosphoribosyl)-5-formamido-4-imidazolecarboxamide | cytosol | - | - | -
5'-nucleotidase (dGMP) | dGMP + H2O ⇌ Deoxyguanosine + Phosphate | cytosol | 3.1.3.5, 3.1.3.89 | g3854_t1 or g7288_t1 or g8605_t1 or g9834_t1 | -
5'-nucleotidase (IMP) | H2O + IMP → Inosine + Phosphate | cytosol | 3.1.3.5, 3.1.3.99 | g3854_t1 or g4598_t1 or g7288_t1 or g8605_t1 | -
5'-nucleotidase (AMP) | AMP + H2O → Adenosine + Phosphate | cytosol | 3.1.3.5 | g3854_t1 or g6071_t1 or g7288_t1 or g8605_t1 or g9834_t1 | -
Adenosine deaminase | Adenosine + H2O + H+ → Inosine + NH4+ | cytosol | 3.5.4.4 | g574_t1 | -
5'-nucleotidase (dAMP) | dAMP + H2O ⇌ Deoxyadenosine + Phosphate | cytosol | 3.1.3.5, 3.1.3.89 | g3854_t1 or g7288_t1 or g8605_t1 or g9834_t1 | -
Deoxyadenosine deaminase | Deoxyadenosine + H2O + H+ → Deoxyinosine + NH4+ | cytosol | 3.5.4.4 | g574_t1 | -
Hypoxanthine dehydrogenase | H2O + Hypoxanthine + NAD+ → H+ + NADH + Xanthine | cytosol | 1.17.1.4 | g13603_t1 or g4759_t1 or g8767_t1 | -
Xanthine  oxidase | H2O + Oxygen + Xanthine → Hydrogen peroxide + Urate | cytosol | 1.17.3.2 | g8767_t1 | -
Nucleoside-diphosphate kinase (ATP:IDP), nuclear | IDP + ATP → ITP + ADP | cytosol | 2.7.4.6 | g2707_t1 or g4213_t1 | -
Phosphoribosylformylglycinamidine synthase glutamine amidotransferase subunit | L-Glutamine + H2O + ATP + 5'-Phosphoribosyl-N-formylglycinamide → L-Glutamate + ADP + Phosphate + H+ + 2-(Formamido)-N1-(5'-phosphoribosyl)acetamidine | cytosol | 6.3.5.3 | g10118_t1 or g14560_t1 | -
Phosphoribosylformylglycinamidine cyclo-ligase | ATP + 2-(Formamido)-N1-(5'-phosphoribosyl)acetamidine → ADP + 5-Amino-1-(5-phospho-D-ribosyl)imidazole + 2 H+ + Phosphate | cytosol | 6.3.3.1 | - | -
Phosphoribosylaminoimidazole carboxylase | 5-Amino-1-(5-phospho-D-ribosyl)imidazole + CO2 ⇌ 5-Amino-1-(5-phospho-D-ribosyl)imidazole-4-carboxylate + H+ | cytosol | 4.1.1.21 | - | -
Phosphoribosylaminoimidazolesuccinocarboxamide synthase | 5-Amino-1-(5-phospho-D-ribosyl)imidazole-4-carboxylate + L-Aspartate + ATP → (S)-2-[5-Amino-1-(5-phospho-D-ribosyl)imidazole-4-carboxamido]succinate + ADP + H+ + Phosphate | cytosol | 6.3.3.1 | - | -

Genes: g14498_t1, g2623_t1, g2624_t1, g7335_t1, g10764_t1, g243_t1, g3297_t1, g5606_t1, g792_t1, g10226_t1, g9261_t1, g275_t1, g8352_t1, g27_t1, g14007_t1, g1812_t1, g20188_t1, g6010_t1, g7461_t1, g891_t1, g928_t1, g1250_t1, g7025_t1, g3095_t1, g6230_t1, g83_t1, g20331_t1, g3854_t1, g7288_t1, g8605_t1, g9834_t1, g4598_t1, g6071_t1, g574_t1, g13603_t1, g4759_t1, g8767_t1, g10056_t1, g9252_t1, g2707_t1, g4213_t1, g10118_t1, g14560_t1

Subsystem: Purine Metabolism